Linoleic acid metabolism in Naegleria gruberi strain NEG-M
Subsystem of Path2Models BMID000000141642, a genome-scale metabolic model of Naegleria gruberi strain NEG-M. It holds 1 reaction and 1 gene.
The model assigns no subsystems; reactions are grouped by the KEGG pathway of their KEGG reaction, so a group may be only a fragment of its pathway. Arrows are two-way because the pipeline did not curate directions.

reaction | equation | compartment | EC | gene rule | PMID
MNXR48787_i: Phosphatidylcholine 2-acylhydrolase | linoleate + 1-acylglycerophosphocholine <-> a 1,2-diacyl-sn-glycero-3-phosphocholine + H2O | intracellular | 3.1.1.4 | NAEGRDRAFT_75332 | -